Nucleocytoplasmic transport - Plasmodium malariae
KEGG pathway pmal03013
Organism: Plasmodium malariae (Eukaryotes > Protists > Alveolates > Apicomplexans)
Projected from a reference pathway through KEGG orthologs, so not all of it need apply to this organism.
Class: Genetic Information Processing > Translation

The exchange of molecules between the nucleus and cytoplasm is mediated through nuclear pore complexes (NPCs) embedded in the nuclear envelope. The NPC is composed of highly conserved, distinct structural modules: the inner pore ring, the cytoplasmic and nuclear rings as well as the cytoplasmic filaments and the nuclear basket. Nuclear transport receptors (e.g. importins and exportins) mediate translocation of cargos through the NPC. Cargo proteins harbouring a nuclear export signal (NES) bind to exportins and Ran-GTP to form an export complex in the nucleoplasm. Nuclear export of bulk mRNA is provided by the non-karyopherin transport proteins TAP-p15 in a Ran-GTP-independent manner. Several EJC factors are known to function in mRNA export.

Genes
* DBP5 (PMUG01_12057900): ATP-dependent RNA helicase DBP5, putative [K18655; EC 5.6.2.7]
* UBC9 (PMUG01_07026600): SUMO-conjugating enzyme UBC9, putative [K10577]
* PMUG01_03015700: conserved Plasmodium protein, unknown function [K20724]
* PMUG01_14043800: karyopherin alpha, putative [K15042]
* PMUG01_14041100: importin beta, putative [K14293]
* PMUG01_11035900: transportin, putative [K18752]
* KASbeta (PMUG01_10020600): karyopherin beta, putative [K20222]
* PMUG01_01017500: importin-7, putative [K20223]
* PMUG01_08053300: exportin-1, putative [K14290]
* PMUG01_07044600: conserved Plasmodium protein, unknown function [K18423]
* PMUG01_14032600: exportin-1, putative [K14288]
* PMUG01_07021700: Ran-binding protein, putative [K18460]
* PMUG01_09027000: GTP-binding nuclear protein RAN/TC4, putative [K07936]
* PMUG01_11028900: elongation factor 1-alpha, putative [K03231]
* PMUG01_11029000: elongation factor 1-alpha, putative [K03231]
* CBP20 (PMUG01_05028200): nuclear cap-binding protein subunit 2, putative [K12883]
* NMD3 (PMUG01_02023900): 60S ribosomal export protein NMD3, putative [K07562]
* PMUG01_13052200: RNA-binding protein, putative [K12876]
* PMUG01_03031600: mago nashi protein homologue, putative [K12877]
* EIF4A3 (PMUG01_05039300): eukaryotic initiation factor 4A-III, putative [K13025; EC 5.6.2.7]
* PMUG01_11047500: RNA and export factor binding protein, putative [K12881]
* UPF1 (PMUG01_08021300): regulator of nonsense transcripts 1, putative [K14326; EC 5.6.2.5, 5.6.2.3]
* PMUG01_07037300: conserved Plasmodium protein, unknown function [K14327]
* UAP56 (PMUG01_04022400): ATP-dependent RNA helicase UAP56, putative [K12812; EC 5.6.2.7]
* PMUG01_13018900: conserved Plasmodium protein, unknown function [K14294]
